Pathway: Polyketide sugar unit biosynthesis - Bradyrhizobium sp. BTAi1
KEGG pathway bbt00523
Organism: Bradyrhizobium sp. BTAi1 (Prokaryotes > Bacteria > Alphaproteobacteria > Bradyrhizobium)
Projected from a reference pathway through KEGG orthologs, so not all of it need apply to this organism.
Class: Metabolism > Metabolism of terpenoids and polyketides

dTDP-L-Rha biosynthesis, Glc-1P => dTDP-L-Rha (module M00793, complete in this genome):
1. D-Glucose 1-phosphate => dTDP-glucose. dTTP + D-Glucose 1-phosphate <=> Diphosphate + dTDP-glucose (R02328, EC 2.7.7.24). Catalysed by glucose-1-phosphate thymidylyltransferase: rfbA (BBta_1073).
2. dTDP-glucose => dTDP-4-oxo-6-deoxy-D-glucose. dTDP-glucose <=> dTDP-4-oxo-6-deoxy-D-glucose + H2O (R06513, EC 4.2.1.46). Catalysed by dTDP-glucose 4,6-dehydratase: BBta_5635, rfbB (BBta_1071).
3. dTDP-4-oxo-6-deoxy-D-glucose <=> dTDP-4-dehydro-beta-L-rhamnose (R06514, EC 5.1.3.13). Catalysed by dTDP-4-dehydrorhamnose 3,5-epimerase: BBta_1049, rfbC (BBta_1070).
4. dTDP-4-dehydro-beta-L-rhamnose => dTDP-L-rhamnose. dTDP-L-rhamnose + NADP+ <=> dTDP-4-dehydro-beta-L-rhamnose + NADPH + H+ (R02777, EC 1.1.1.133). Catalysed by dTDP-4-dehydrorhamnose reductase: rfbD (BBta_1072).

Modules complete in this genome:
  dTDP-L-Rha biosynthesis, Glc-1P => dTDP-L-Rha (M00793)
